Clusters of the STRING functional association network
Organism: Prochlorococcus marinus str. MIT 9515

Ribonucleoside monophosphate metabolic process, and Uracil phosphoribosyltransferase activity: purL, purF, guaA, purE, pyrD, pyrB, glyA, purH, pyrE, gmk, purA, ABM71787.1, pyrC, purK, purQ, purS, upp, carB, purN, carA, udk, purT, guaB, folD, apt, surE, pyrF, purC, purD, pyrR, purB, purM
Purine biosynthesis, and AMP salvage: purL, purF, guaA, purE, glyA, purH, gmk, purA, purK, purQ, purS, purN, purT, guaB, folD, apt, surE, purC, purD, purB, purM
Purine biosynthesis: purL, purF, purE, glyA, purH, purK, purQ, purS, purN, purT, folD, purC, purD, purB, purM
IMP metabolic process: purL, purF, purQ, purS, purN, purD, purM
GMP metabolic process, and AMP metabolic process: guaA, gmk, purA, guaB, apt, surE
UMP metabolic process, and Uracil phosphoribosyltransferase activity: pyrD, pyrB, pyrE, ABM71787.1, pyrC, upp, carB, carA, udk, pyrF, pyrR
De novo UMP biosynthetic process: pyrD, pyrB, ABM71787.1, carB, carA
Pyrimidine nucleoside triphosphate metabolic process: ndk, tmk, thy1, dcd, pyrG
Sulfur metabolism, and Transsulfuration: cysH, ABM71346.1, metF, cysC, met3, ABM71677.1, ABM71678.1, metB, met17, metA, sir, apa2, metH, cysQ, sam1, cysE
Sulfur amino acid metabolic process: ABM71346.1, metF, ABM71677.1, ABM71678.1, metB, met17, metA, metH, sam1, cysE
Methionine metabolic process: metF, metB, met17, metA, metH
Cysteine biosynthetic process, and Transsulfuration: ABM71346.1, ABM71677.1, ABM71678.1, sam1, cysE
Sulfur metabolism: cysH, cysC, met3, sir, apa2, cysQ
Carbon metabolism, and Starch and sucrose metabolism: gap2, pgm, pgk, eno, eda, ABM71668.1, recO, deoC, lrtA, lipB, fadD, pdhC, tal, lplA, glgB, ABM71866.1, glk, glgA, ABM72009.1, cbbA, pgl, gnd, glgC, glpX, rpe, tpi, pgi, pykF, spt, pdhB, ABM72340.1, ABM72341.1, ABM72342.1, ABM72362.1, zwf, prsA, malQ, lipA, acoA, lpd, glgX, gpmI, rpiA, lipA-2, glgP, tktA, gcvP, gcvH, gcvT
Pentose phosphate pathway, and Starch and sucrose metabolism: gap2, pgm, pgk, eno, eda, tal, glgB, glk, glgA, ABM72009.1, cbbA, pgl, gnd, glgC, glpX, rpe, tpi, pgi, pykF, ABM72362.1, zwf, malQ, glgX, gpmI, rpiA, glgP, tktA
Pentose phosphate pathway, and Glycolytic process: gap2, pgm, pgk, eno, eda, tal, glk, ABM72009.1, cbbA, pgl, gnd, glpX, rpe, tpi, pgi, pykF, zwf, gpmI, rpiA, tktA
Glycolysis, and Glucose metabolic process: gap2, pgk, eno, tal, ABM72009.1, cbbA, glpX, tpi, pgi, pykF, gpmI, tktA
Glycolysis: gap2, pgk, cbbA, tpi, pgi, pykF
NADPH regeneration: pgl, gnd, rpe, zwf, rpiA
Glycogen biosynthesis, and Carbohydrate metabolism: glgB, glgA, glgC, malQ, glgP
Mixed, incl. Lipoic acid metabolism, and Glycine catabolic process: ABM71668.1, recO, deoC, lrtA, lipB, fadD, pdhC, lplA, ABM71866.1, spt, pdhB, lipA, acoA, lpd, lipA-2, gcvP, gcvH, gcvT
Glycine catabolic process, and acetyl-CoA biosynthetic process from pyruvate: pdhC, spt, pdhB, acoA, lpd, gcvP, gcvH, gcvT
Mixed, incl. Lipase activity, and Fatty acid degradation: ABM71668.1, recO, deoC, lrtA, fadD, ABM71866.1
Mixed, incl. Nicotinate and nicotinamide metabolism, and Terpenoid backbone biosynthesis: coaE, ABM71299.1, nadB, nadK, nadC, dfp, lytB, folK, nrdR, mutM, mqo, birA, ribE, ispD, folE, ABM71821.1, folB, sds, gcpE, nadA, folP, coaD, ribB, dxs, ispE, ispA, uppS, bioB, dxr, ABM72516.1, pntB, pntA-2, pntA, ABM72520.1, ABM72521.1, ABM72633.1, nadK-2, ribF, folC, panB, ABM72827.1, pepP, ABM72829.1, ABM72830.1, nadD, nadE, ABM72850.1, ABM72851.1, fumC, ABM72854.1, bioF, ABM72856.1, ABM72857.1, bioD, bioA, cmk, ribH, rnj, purU
Mixed, incl. Water-soluble vitamin metabolic process, and Terpenoid backbone biosynthesis: coaE, ABM71299.1, nadK, dfp, lytB, folK, nrdR, mutM, birA, ribE, ispD, folE, ABM71821.1, folB, sds, gcpE, folP, coaD, ribB, dxs, ispE, ispA, uppS, bioB, dxr, ABM72516.1, pntB, pntA-2, pntA, ABM72520.1, ABM72521.1, ABM72633.1, nadK-2, ribF, folC, panB, ABM72827.1, pepP, ABM72829.1, ABM72830.1, nadD, nadE, ABM72854.1, bioF, ABM72856.1, ABM72857.1, bioD, bioA, cmk, ribH, rnj
Mixed, incl. Terpenoid backbone biosynthesis, and Water-soluble vitamin metabolic process: coaE, ABM71299.1, dfp, lytB, folK, nrdR, mutM, birA, ribE, ispD, folE, ABM71821.1, folB, sds, gcpE, folP, coaD, ribB, dxs, ispE, ispA, uppS, bioB, dxr, ABM72633.1, ribF, folC, panB, ABM72854.1, bioF, ABM72856.1, ABM72857.1, bioD, bioA, cmk, ribH, rnj
Mixed, incl. Water-soluble vitamin metabolic process, and Coenzyme A metabolic process: coaE, ABM71299.1, dfp, folK, nrdR, mutM, birA, ribE, folE, ABM71821.1, folB, folP, coaD, ribB, bioB, ABM72633.1, ribF, folC, panB, ABM72854.1, bioF, ABM72856.1, ABM72857.1, bioD, bioA, cmk, ribH
